Phenylalanine metabolism in Streptococcus mitis SPAR10
Subsystem of AGORA2 Streptococcus mitis SPAR10, a genome-scale metabolic model of Streptococcus mitis SPAR10, version 2.01. It holds 12 reactions and 16 genes.

- D-Erythrose 4-phosphate + H2O + Phosphoenolpyruvate → 2-Dehydro-3-deoxy-D-arabino-heptonate 7-phosphate + phosphate in the cytosol. 3-deoxy-D-arabino-heptulosonate 7-phosphate synthetase (EC 4.1.2.15), encoded by unknown gene and (SPAR10_RS03435 or SPAR10_RS03440) and unknown gene. MetaNetX MNXR1486.
- 2-Dehydro-3-deoxy-D-arabino-heptonate 7-phosphate → 3-Dehydroquinate + phosphate in the cytosol. 3-dehydroquinate synthase (EC 4.2.3.4), encoded by SPAR10_RS06680 or WP_004252231.1. MetaNetX MNXR1594.
- 3-Dehydroquinate → 3-Dehydroshikimate + H2O in the cytosol. 3-dehydroquinate dehydratase, irreversible (EC 4.2.1.10), encoded by SPAR10_RS06670. MetaNetX MNXR55233.
- 3-Dehydroshikimate + H+ + NADPH ⇌ NADP+ + Shikimate in the cytosol. shikimate dehydrogenase (EC 1.1.1.25), encoded by SPAR10_RS06675 or WP_004252230.1. MetaNetX MNXR55917.
- ATP + Shikimate → ADP + H+ + Shikimate 5-phosphate in the cytosol. shikimate kinase (EC 2.7.1.71), encoded by 1159208.3.879_1.peg. MetaNetX MNXR4842.
- Phosphoenolpyruvate + Shikimate 5-phosphate ⇌ 5-O-(1-Carboxyvinyl)-3-phosphoshikimate + phosphate in the cytosol. 3-phosphoshikimate 1-carboxyvinyltransferase (EC 2.5.1.19), encoded by 1159208.3.878.peg. MetaNetX MNXR4464.
- 5-O-(1-Carboxyvinyl)-3-phosphoshikimate → chorismate + phosphate in the cytosol. chorismate synthase (EC 4.2.3.5), encoded by 1159208.3.875_9.peg. MetaNetX MNXR1160.
- chorismate → Prephenate in the cytosol. chorismate mutase (EC 5.4.99.5), encoded by 1159208.3.1385_10.peg. MetaNetX MNXR1159.
- L-Arogenate + Oxaloacetate ⇌ L-aspartate + Prephenate in the cytosol. L-arogenate:2-oxoglutarate aminotransferase (EC 2.6.1.57), encoded by 1159208.3.13_18.peg or 1159208.3.837_21.peg. MetaNetX MNXR8691.
- H+ + Prephenate → CO2 + H2O + keto-phenylpyruvate in the cytosol. prephenate dehydratase (EC 4.2.1.51), encoded by 1159208.3.880_13.peg. MetaNetX MNXR4404.
- 2-Oxoglutarate + L-phenylalanine ⇌ L-glutamate + keto-phenylpyruvate in the cytosol. Phenylalanine Transaminase (EC 2.6.1.1, 2.6.1.42, 2.6.1.5, 2.6.1.57, 2.6.1.58, 2.6.1.9), encoded by 1159208.3.13_18.peg or 1159208.3.837_21.peg. Rhea 25155; KEGG R00694; MetaNetX MNXR102631.
- H+ + L-phenylalanine → CO2 + 2-phenylethanamine in the cytosol. L-Phenylalanine Carboxy-Lyase (EC 4.1.1.28, 4.1.1.53), encoded by WP_004252666.1 or SPAR10_RS07870. Rhea 19720; KEGG R00699; MetaNetX MNXR102650.